# Protein translocation > chloroplast > thylakoid membrane Tat translocation system > component cpTatB

Organism: Spirodela polyrhiza
Source: MapMan bin assignment (MapMan store resource 545)

Genes assigned to this bin (1):
- spipo17g0043800

Identifier: 23.1.6.2
Parent bin: Protein translocation > chloroplast > thylakoid membrane Tat translocation system
